valencene and 7-epi-α-selinene biosynthesis

Organism: Zea mays NC350
Source: MaizeGDB_E2P2_NC350 E2P2 pathway table (computationally predicted pathway/genome database)

Identifier: PWY-6291
Synonyms: valencene and 7-epi-α-selinene biosynthesis
Pathway class: Aroma Compound Biosynthesis; Sesquiterpenoid Biosynthesis
Linked pathways: (2E,6E)-farnesyl diphosphate -> trans, trans-farnesyl diphosphate biosynthesis
Expected taxonomic range: cellular organisms
Expected taxonomic range: cellular organisms
References: PMID 15464152, 19359488

Summary (from the reference record of this pathway):
Citrus-based cosmetic products occupy an important place in fragrance related industrial products. One of the main flavor contributing agents is a sesquiterpene called Valencene and it is easily isolated from valencia organes. It is present in a number of plant species.The biosynthesis of this sesquiterpene is facilitated by occurance of the valencene synthase [PMID 15464152]. Valencene has been isolated from fungi also. In grapes anthers have been found to be the floral structures that produce high amounts of sesquiterpens, indicative of their role for pollination via the volatiles of floral scent [PMID 19359488]. This happens during teh prebloom period differeing significantly from flower scent volatiles that are produced during bloom and mainly attributed to other floral parts such as petals, the localization of the TPS and its products in the pollen is a new way of studying the biology of scent formation and its use in the natural biology of pollinator attractant.

Reaction steps:
1. (2E,6E)-farnesyl diphosphate => valencene + diphosphate (EC 4.2.3.73; RXN-8608)
   enzyme: valencene synthase, encoded by Zm00036ab041060, Zm00036ab126110
2. (2E,6E)-farnesyl diphosphate => 7-epi-α-selinene + diphosphate (EC 4.2.3.86; RXN-8609)
   no enzyme is linked to this step in the database

Genes (2): Zm00036ab041060, Zm00036ab126110
